Organism: Oropetium thomaeum
Source: MapMan bin assignment (PLAZA 5.0)

Genes assigned to this bin (6):
Ot_Chr1_g20106 Ot_Chr3_g11712 Ot_Chr4_g07861 Ot_Chr4_g08225 Ot_Chr7_g23016 Ot_Un37_gn40856

MapMan bin: Lipid metabolism > fatty acid biosynthesis > acetyl-CoA generation > plastidial pyruvate kinase
Identifier: 5.1.2.1
Parent bin: Lipid metabolism > fatty acid biosynthesis > acetyl-CoA generation
